Peroxisome - Cobetia sp. AM6
KEGG pathway cobe04146
Organism: Cobetia sp. AM6 (Prokaryotes > Bacteria > other Gammaproteobacteria > Cobetia)
Projected from a reference pathway through KEGG orthologs, so not all of it need apply to this organism.
Class: Cellular Processes > Transport and catabolism

[Genes]
- CLAM6_05490: long-chain-fatty-acid--CoA ligase [K01897; EC 6.2.1.3]
- fadD1 (CLAM6_16680): long-chain-fatty-acid--CoA ligase [K01897; EC 6.2.1.3]
- nudC (CLAM6_15720): NADH pyrophosphatase [K03426; EC 3.6.1.22]
- icd (CLAM6_27770): isocitrate dehydrogenase [NADP] [K00031; EC 1.1.1.42]
- liuE (CLAM6_25400): 3-hydroxy-3-isohexenylglutaryl-CoA/hydroxy-methyl glutaryl-CoA lyase [K01640; EC 4.1.3.4]
- katE (CLAM6_05420): catalase [K03781; EC 1.11.1.6]
- katB (CLAM6_05430): catalase [K03781; EC 1.11.1.6]
- CLAM6_20960: catalase [K03781; EC 1.11.1.6]
- CLAM6_33820: superoxide dismutase [Cu-Zn] [K04565; EC 1.15.1.1]
- CLAM6_17020: superoxide dismutase [K04564; EC 1.15.1.1]
